L-histidine biosynthesis in Bombella intestini

Class: Amino-acid biosynthesis. Proteins placed by automatic annotation (unreviewed entries).

Sub-pathway: L-histidine from 5-phospho-alpha-D-ribose 1-diphosphate
Step 1 of 9: ATP phosphoribosyltransferase (EC 2.4.2.17). Genes: hisG (AL01_07305, A0A1S8GNT5)
  1-(5-phospho-beta-D-ribosyl)-ATP + diphosphate = 5-phospho-alpha-D-ribose 1-diphosphate + ATP [RHEA:18473]
Step 2 of 9: phosphoribosyl-ATP diphosphatase (EC 3.6.1.31). Genes: hisE (AL01_05080, A0A1S8GPE1)
  1-(5-phospho-beta-D-ribosyl)-ATP + H2O = 1-(5-phospho-beta-D-ribosyl)-5'-AMP + diphosphate + H(+) [RHEA:22828]
Step 3 of 9: phosphoribosyl-AMP cyclohydrolase (EC 3.5.4.19); phosphoribosyl-ATP diphosphatase (EC 3.6.1.31). Genes: hisI (AL01_01970, A0A1S8GRS8)
  1-(5-phospho-beta-D-ribosyl)-5'-AMP + H2O = 1-(5-phospho-beta-D-ribosyl)-5-[(5-phospho-beta-D-ribosylamino)methylideneamino]imidazole-4-carboxamide [RHEA:20049]
  1-(5-phospho-beta-D-ribosyl)-ATP + H2O = 1-(5-phospho-beta-D-ribosyl)-5'-AMP + diphosphate + H(+) [RHEA:22828]
Step 4 of 9: 1-(5-phosphoribosyl)-5-[(5-phosphoribosylamino)methylideneamino]imidazole-4-carboxamide isomerase (EC 5.3.1.16). Genes: hisA (AL01_05090, A0A1S8GP78)
  1-(5-phospho-beta-D-ribosyl)-5-[(5-phospho-beta-D-ribosylamino)methylideneamino]imidazole-4-carboxamide = 5-[(5-phospho-1-deoxy-D-ribulos-1-ylimino)methylamino]-1-(5-phospho-beta-D-ribosyl)imidazole-4-carboxamide [RHEA:15469]
Step 5 of 9: imidazole glycerol-phosphate synthase (EC 4.3.2.10). Genes: hisF (AL01_05085, A0A1S8GP53)
  5-[(5-phospho-1-deoxy-D-ribulos-1-ylimino)methylamino]-1-(5-phospho-beta-D-ribosyl)imidazole-4-carboxamide + L-glutamine = D-erythro-1-(imidazol-4-yl)glycerol 3-phosphate + 5-amino-1-(5-phospho-beta-D-ribosyl)imidazole-4-carboxamide + L-glutamate + H(+) [RHEA:24793]
Step 5 of 9: imidazole glycerol-phosphate synthase (EC 4.3.2.10); glutaminase (EC 3.5.1.2). Genes: hisH (AL01_05095, A0A1S8GPR7)
  5-[(5-phospho-1-deoxy-D-ribulos-1-ylimino)methylamino]-1-(5-phospho-beta-D-ribosyl)imidazole-4-carboxamide + L-glutamine = D-erythro-1-(imidazol-4-yl)glycerol 3-phosphate + 5-amino-1-(5-phospho-beta-D-ribosyl)imidazole-4-carboxamide + L-glutamate + H(+) [RHEA:24793]
  L-glutamine + H2O = L-glutamate + NH4(+) [RHEA:15889]
Step 6 of 9: imidazoleglycerol-phosphate dehydratase (EC 4.2.1.19). Genes: hisB (AL01_05100, A0A1S8GP84)
  D-erythro-1-(imidazol-4-yl)glycerol 3-phosphate = 3-(imidazol-4-yl)-2-oxopropyl phosphate + H2O [RHEA:11040]
Step 7 of 9: histidinol-phosphate transaminase (EC 2.6.1.9). Genes: hisC (AL01_06100, A0A1S8GPM2)
  L-histidinol phosphate + 2-oxoglutarate = 3-(imidazol-4-yl)-2-oxopropyl phosphate + L-glutamate [RHEA:23744]
Step 9 of 9: histidinol dehydrogenase (EC 1.1.1.23). Genes: hisD (AL01_07300, A0A1S8GNT7)
  L-histidinol + 2 NAD(+) + H2O = L-histidine + 2 NADH + 3 H(+) [RHEA:20641]
